PlantSEED subsystem: Respiratory complex II (succinate dehydrogenase)

Organism: Vitis vinifera. PlantSEED functional roles with their genes and reactions; genes were assigned by protein similarity to curated Arabidopsis enzymes.

Succinate dehydrogenase (ubiquinone) flavoprotein subunit SDH1/SDHA (EC 1.3.5.1)
  genes: GSVIVT01018976001
  Succinate + Ubiquinone-8 => Fumarate + Ubiquinol-8
Succinate dehydrogenase (ubiquinone) iron-sulfur subunit SDH2/SDHB (EC 1.3.5.1)
  genes: GSVIVT01003975001, GSVIVT01005872001, GSVIVT01005873001
  Succinate + Ubiquinone-8 => Fumarate + Ubiquinol-8
Succinate dehydrogenase (ubiquinone) plant-specific subunit SDH5
  genes: GSVIVT01009527001
  Succinate + Ubiquinone-8 => Fumarate + Ubiquinol-8
Succinate dehydrogenase (ubiquinone) plant-specific subunit SDH6
  genes: GSVIVT01028464001
  Succinate + Ubiquinone-8 => Fumarate + Ubiquinol-8
Succinate dehydrogenase (ubiquinone) plant-specific subunit SDH7
  genes: GSVIVT01007813001
  Succinate + Ubiquinone-8 => Fumarate + Ubiquinol-8
Succinate dehydrogenase (ubiquinone) plant-specific subunit SDH8
  genes: GSVIVT01027061001
  Succinate + Ubiquinone-8 => Fumarate + Ubiquinol-8

Class: Energy

MetaCyc pathways covered: aerobic respiration I (cytochrome c); aerobic respiration III (alternative oxidase pathway)